Polypeptide chain elongation in Nonomuraea montanisoli

Class: Protein biosynthesis. Proteins placed by automatic annotation (unreviewed entries).

Other members. Genes: efp (HTZ77_07435, A0A7Y6I541)
